Organism: Brassica napus
Source: MapMan bin assignment (PLAZA 5.0)

Genes assigned to this bin (5):
C03p44100, A03p36500, A01p41880, A05p38770, C05p57780

MapMan bin: Vesicle trafficking > exocytic trafficking > Exocyst complex > component SEC8
Identifier: 22.5.1.5
Parent bin: Vesicle trafficking > exocytic trafficking > Exocyst complex
